Iron-sulfur cluster biosynthesis in Rugamonas rubra

Class: Cofactor biosynthesis. Proteins placed by automatic annotation (unreviewed entries).

Member: cysteine desulfurase (EC 2.8.1.7). Genes: iscS (SAMN02982985_04052, A0A1I4QUR5)
  (sulfur carrier)-H + L-cysteine = (sulfur carrier)-SH + L-alanine [RHEA:43892]
